Arginine biosynthesis in Oricola thermophila MEBiC13590

Genome GCF_013358405.1 (Alphaproteobacteria); 11 of 12 orthologous groups present.

- ArgA, N-acetylglutamate synthase (COG1246; EC 2.3.1.1): HTY61_RS02385 (WP_175275291.1, 139 aa)
  L-glutamate + acetyl-CoA = N-acetyl-L-glutamate + CoA + H(+)
- ArgJ, Glutamate N-acetyltransferase (ornithine transacetylase) (COG1364; EC 2.3.1.1;EC 2.3.1.35): HTY61_RS18050 (WP_175278107.1, 411 aa)
  L-glutamate + acetyl-CoA = N-acetyl-L-glutamate + CoA + H(+); N(2)-acetyl-L-ornithine + L-glutamate = N-acetyl-L-glutamate + L-ornithine
- ArgB, N-acetylglutamate kinase (COG0548; EC 2.7.2.8): HTY61_RS13570 (WP_175277306.1, 302 aa)
  N-acetyl-L-glutamate + ATP = N-acetyl-L-glutamyl 5-phosphate + ADP
- ArgC, N-acetyl-gamma-glutamylphosphate reductase (COG0002; EC 1.2.1.38): HTY61_RS07545 (WP_175276211.1, 308 aa)
  N-acetyl-L-glutamate 5-semialdehyde + phosphate + NADP(+) = N-acetyl-L-glutamyl 5-phosphate + NADPH + H(+)
- ArgD, Acetylornithine aminotransferase (COG4992; EC 2.6.1.11;EC 2.6.1.17): HTY61_RS13315 (WP_175277259.1, 404 aa)
  N(2)-acetyl-L-ornithine + 2-oxoglutarate = N-acetyl-L-glutamate 5-semialdehyde + L-glutamate; N-succinyl-(2S,6S)-2,6-diaminopimelate + 2-oxoglutarate = (S)-2-succinylamino-6-oxoheptanedioate + L-glutamate
- ArgE, Acetylornithine deacetylase (COG0624; EC 3.5.1.16): HTY61_RS02515 (WP_175278384.1, 422 aa), HTY61_RS03220 (WP_175275447.1, 416 aa), HTY61_RS11320 (WP_175278524.1, 407 aa), HTY61_RS13610 (WP_175278552.1, 398 aa), HTY61_RS14120 (WP_175277400.1, 467 aa)
  N(2)-acetyl-L-ornithine + H2O = L-ornithine + acetate
- CarA, Carbamoylphosphate synthase small subunit (COG0505; EC 6.3.5.5): HTY61_RS10260 (WP_175276698.1, 410 aa)
  hydrogencarbonate + L-glutamine + 2 ATP + H2O = carbamoyl phosphate + L-glutamate + 2 ADP + phosphate + 2 H(+)
- CarB, Carbamoylphosphate synthase large subunit (COG0458; EC 6.3.5.5): HTY61_RS10285 (WP_175276703.1, 1167 aa)
  hydrogencarbonate + L-glutamine + 2 ATP + H2O = carbamoyl phosphate + L-glutamate + 2 ADP + phosphate + 2 H(+)
- ArgF, Ornithine carbamoyltransferase (COG0078; EC 2.1.3.3): HTY61_RS13310 (WP_175277258.1, 308 aa)
  carbamoyl phosphate + L-ornithine = L-citrulline + phosphate + H(+)
- ArgG, Argininosuccinate synthase (COG0137; EC 6.3.4.5): HTY61_RS16460 (WP_175277820.1, 408 aa)
  L-citrulline + L-aspartate + ATP = 2-(N(omega)-L-arginino)succinate + AMP + diphosphate + H(+)
- ArgH, Argininosuccinate lyase (COG0165; EC 4.3.2.1): HTY61_RS17540 (WP_175278011.1, 470 aa)
  2-(N(omega)-L-arginino)succinate = fumarate + L-arginine
Not found in this genome: ArgD (COG0160)
